Lysine biosynthesis in Ensifer adhaerens Casida A

Genome GCF_000697965.2 (Alphaproteobacteria); 11 of 12 orthologous groups present.

- MetL1, Aspartate kinase (COG0527; EC 2.7.2.4): FA04_RS13615 (WP_034797696.1, 424 aa)
- Asd, Aspartate-semialdehyde dehydrogenase (COG0136; EC 1.2.1.11): FA04_RS17605 (WP_034800169.1, 344 aa)
- DapA, 4-hydroxy-tetrahydrodipicolinate synthase (COG0329; EC 4.3.3.7): FA04_RS03960 (WP_034804162.1, 294 aa), FA04_RS09475 (WP_034793367.1, 305 aa), FA04_RS15330 (WP_034786819.1, 312 aa), FA04_RS25520 (WP_034804438.1, 303 aa), FA04_RS26865 (WP_034798428.1, 320 aa), FA04_RS32170 (WP_034796473.1, 318 aa), FA04_RS32620 (WP_034796163.1, 296 aa), FA04_RS32740 (WP_034798976.1, 308 aa), FA04_RS32770 (WP_051659479.1, 300 aa)
- DapB, 4-hydroxy-tetrahydrodipicolinate reductase (COG0289; EC 1.17.1.8): FA04_RS18335 (WP_034804982.1, 272 aa)
- DapD, Tetrahydrodipicolinate N-succinyltransferase (COG2171; EC 2.3.1.117): FA04_RS00345 (WP_034797345.1, 285 aa)
- AbgB, N-acetyldiaminopimelate deacetylase (COG1473; EC 3.5.1.47): FA04_RS00970 (WP_034797071.1, 389 aa), FA04_RS09025 (WP_034788145.1, 474 aa), FA04_RS14290 (WP_034806520.1, 387 aa), FA04_RS22015 (WP_034799257.1, 391 aa), FA04_RS22470 (WP_034799498.1, 383 aa), FA04_RS24600 (WP_034800183.1, 384 aa), FA04_RS25930 (WP_034805790.1, 479 aa), FA04_RS26140 (WP_034805685.1, 391 aa), FA04_RS26235 (WP_034805651.1, 385 aa), FA04_RS30165 (WP_034799932.1, 447 aa)
- DapF, Diaminopimelate epimerase (COG0253; EC 5.1.1.7): FA04_RS17105 (WP_034803126.1, 303 aa)
- LysA, Diaminopimelate decarboxylase (COG0019; EC 4.1.1.20): FA04_RS14105 (WP_034806740.1, 422 aa), FA04_RS15625 (WP_218686560.1, 379 aa)
- ARO8, 2-aminoadipate aminotransferase (COG1167; EC 2.6.1.39): FA04_RS07660 (WP_034794440.1, 472 aa), FA04_RS10035 (WP_034792987.1, 409 aa), FA04_RS10115 (WP_051659291.1, 503 aa), FA04_RS21275 (WP_034790116.1, 471 aa), FA04_RS23425 (WP_034790431.1, 498 aa), FA04_RS23945 (WP_034797935.1, 465 aa), FA04_RS28170 (WP_257785217.1, 489 aa), FA04_RS29110 (WP_051659443.1, 503 aa), FA04_RS31180 (WP_234798907.1, 473 aa), FA04_RS31405 (WP_034794685.1, 496 aa)
- LysX, LysW-2-aminoadipate ligase (COG0189; EC 6.3.2.43): FA04_RS19500 (WP_034804450.1, 315 aa), FA04_RS26700 (WP_034798474.1, 348 aa), FA04_RS32265 (WP_034796506.1, 348 aa)
- Saccharopine reductase, EC 1.5.1.10 (COG1748): FA04_RS16480 (WP_034802496.1, 367 aa)
Not found in this genome: Lys2b (COG3320)
